Chlorophyll biosynthesis in Callithrix jacchus

Class: Porphyrin-containing compound metabolism. Proteins placed by automatic annotation (unreviewed entries).

Other members. Genes: RFC2 (F6U2P3)
